One subsystem of Xam_BiGG_full_media (davidoctaviobotero/Xpm_metabolic_model), a genome-scale metabolic model of Xanthomonas phaseoli pv. manihotis str. CIO151: 3 reactions and 1 gene.
The model file names no subsystems; reactions are grouped by the subsystem or pathway that their identifiers have in BiGG, VMH, KEGG or MetaCyc, so a group may be only a fragment of its pathway.

- Calcium [extracellular space] + H+ [cytosol] => H+ [extracellular space] + Calcium [cytosol]. Calcium (Ca+2) transport out via proton antiport, encoded by unknown gene.
- H2O [cytosol] + ATP C10H12N5O13P3 [cytosol] + Copper [extracellular space] => Copper [cytosol] + H+ [cytosol] + ADP C10H12N5O10P2 [cytosol] + Phosphate [cytosol]. Copper (Cu+2) ABC transporter (EC 3.6.3, 3.6.3.4), encoded by unknown gene.
- H+ [extracellular space] + Manganese [extracellular space] => Manganese [cytosol] + H+ [cytosol]. Manganese (Mn+2) transport out via proton antiport, encoded by 1185660.4.peg.2366.

Subsystem: Inorganic Ion Transport and Metabolism